Tetrahydrofolate interconversion in endosymbiont of Bathymodiolus septemdierum str. Myojin knoll

Class: One-carbon metabolism. Proteins placed by automatic annotation (unreviewed entries).

Member: glycine hydroxymethyltransferase (EC 2.1.2.1). Genes: glyA (BSEPE_0832, A0A0P0URV3)
  (6R)-5,10-methylene-5,6,7,8-tetrahydrofolate + glycine + H2O = (6S)-5,6,7,8-tetrahydrofolate + L-serine [RHEA:15481]
Member: methylenetetrahydrofolate reductase (NADH) (EC 1.5.1.54); methylenetetrahydrofolate reductase [NAD(P)H] (EC 1.5.1.20). Genes: metF (BSEPE_1242, A0A0P0USX2)
  (6S)-5-methyl-5,6,7,8-tetrahydrofolate + NAD(+) = (6R)-5,10-methylene-5,6,7,8-tetrahydrofolate + NADH + H(+) [RHEA:19821]
Member: methenyltetrahydrofolate cyclohydrolase (EC 3.5.4.9); methylenetetrahydrofolate dehydrogenase (NADP(+)) (EC 1.5.1.5). Genes: folD (BSEPE_1227, A0A0P0USR2)
  (6R)-5,10-methenyltetrahydrofolate + H2O = (6R)-10-formyltetrahydrofolate + H(+) [RHEA:23700]
  (6R)-5,10-methylene-5,6,7,8-tetrahydrofolate + NADP(+) = (6R)-5,10-methenyltetrahydrofolate + NADPH [RHEA:22812]
